One subsystem of Gut microbiome atlas model msp_0981, a genome-scale metabolic model of unclassified Holdemanella (metagenomic species pangenome msp_0981): 13 reactions.
The model file names no subsystems; reactions are grouped by the subsystem or pathway that their identifiers have in BiGG, VMH, KEGG or MetaCyc, so a group may be only a fragment of its pathway.

1. ATP:D-ribose 5-phosphotransferase, EC 2.7.1.15
   ATP + D-Ribose → ADP + ribose-5-phosphate  (cytosol)

2. ATP:D-ribose-5-phosphate pyrophosphotransferase, EC 2.7.6.1
   ATP + ribose-5-phosphate → AMP + PRPP  (cytosol)

3. D-Ribose-5-phosphate ketol-isomerase, EC 5.3.1.6
   ribose-5-phosphate ⇌ D-Ribulose5-phosphate  (cytosol)

4. D-Ribulose-5-phosphate 3-epimerase, EC 5.1.3.1
   D-Ribulose5-phosphate ⇌ D-Xylulose5-phosphate  (cytosol)

5. D-Ribose 1,5-phosphomutase, EC 5.4.2.2, 5.4.2.7
   Ribose 1-phosphate ⇌ ribose-5-phosphate  (cytosol)

6. 2-Deoxy-D-ribose-5-phosphate acetaldehyde-lyase, EC 4.1.2.4
   deoxyribose-5-phosphate ⇌ Acetaldehyde + Glyceraldehyde3-phosphate  (cytosol)

7. Sedoheptulose-7-phosphate:D-glyceraldehyde-3-phosphate, EC 2.2.1.1
   Glyceraldehyde3-phosphate + Sedoheptulose7-phosphate → ribose-5-phosphate + D-Xylulose5-phosphate  (cytosol)

8. Sedoheptulose-7-phosphate:D-glyceraldehyde-3-phosphate, EC 2.2.1.2
   Glyceraldehyde3-phosphate + Sedoheptulose7-phosphate ⇌ D-fructose-6-phosphate + D-Erythrose4-phosphate  (cytosol)

9. 2-dehydro-3-deoxy-D-gluconate-6-phosphate, EC 4.1.2.14
   2-Keto-3-deoxy-6-phosphogluconate ⇌ Pyruvate + Glyceraldehyde3-phosphate  (cytosol)

10. ATP:2-dehydro-3-deoxy-D-gluconate 6-phosphotransferase, EC 2.7.1.45
   ATP + 2-keto-3-deoxygluconate → ADP + 2-Keto-3-deoxy-6-phosphogluconate  (cytosol)

11. 6-Phospho-D-gluconate hydro-lyase, EC 4.2.1.12
   6-Phospho-D-gluconate → H2O + 2-Keto-3-deoxy-6-phosphogluconate  (cytosol)

12. Deoxyribokinase, EC 2.7.1.15
   ADP + deoxyribose-5-phosphate ⇌ ATP + Thyminose  (cytosol)

13. glycerate kinase, EC 2.7.1.31
   ATP + Glycerate → ADP + 2-Phospho-D-glycerate  (cytosol)

Subsystem: Pentose phosphate pathway